L-leucine degradation in Hyalomma excavatum

Class: Amino-acid degradation. Proteins placed by automatic annotation (unreviewed entries).

Sub-pathway: (S)-3-hydroxy-3-methylglutaryl-CoA from 3-isovaleryl-CoA
Step 1 of 3: isovaleryl-CoA dehydrogenase (EC 1.3.8.4); short-chain acyl-CoA dehydrogenase (EC 1.3.8.1). Genes: A0A131XKM0
  3-methylbutanoyl-CoA + oxidized [electron-transfer flavoprotein] + H(+) = 3-methylbut-2-enoyl-CoA + reduced [electron-transfer flavoprotein] [RHEA:12276]
  pentanoyl-CoA + oxidized [electron-transfer flavoprotein] + H(+) = (2E)-pentenoyl-CoA + reduced [electron-transfer flavoprotein] [RHEA:43456]
  butanoyl-CoA + oxidized [electron-transfer flavoprotein] + H(+) = (2E)-butenoyl-CoA + reduced [electron-transfer flavoprotein] [RHEA:24004]
  hexanoyl-CoA + oxidized [electron-transfer flavoprotein] + H(+) = (2E)-hexenoyl-CoA + reduced [electron-transfer flavoprotein] [RHEA:43464]
